Organism: Brassica napus
Source: MapMan bin assignment (PLAZA 5.0)

Genes assigned to this bin (11):
A01p00150 A02p31710 A04p16100 A06p48780 A08p23910 C01p00210 C02p49090 C03p77440 C04p50560 C07p63440 C08p41620

MapMan bin: Carbohydrate metabolism > plastidial glycolysis > fructose-1,6-bisphosphate aldolase
Identifier: 3.12.2
Parent bin: Carbohydrate metabolism > plastidial glycolysis
